Lachancea_thermotolerans (Yeast-Species-GEMs, models): Reactions with no subsystem (part 8 of 10)
Organism: Lachancea thermotolerans
1898 reactions and 399 genes.

reaction | equation | compartment | EC | gene rule | PMID
phosphatidate (1-18:0, 2-18:1) [endoplasmic reticulum membrane] SLIME rxn | phosphatidate (1-18:0, 2-18:1) [endoplasmic reticulum membrane] → 0.702993 phosphatidate backbone [endoplasmic reticulum membrane] + 0.284483 C18:0 chain [cytoplasm] + 0.282467 C18:1 chain [cytoplasm] | several | - | - | -
phosphatidate (1-18:1, 2-18:1) transport, lipid particle-ER membrane | phosphatidate (1-18:1, 2-18:1) [lipid particle] ⇌ phosphatidate (1-18:1, 2-18:1) [endoplasmic reticulum membrane] | several | - | - | -
phosphatidate (1-18:1, 2-18:1) transport, ER membrane-Golgi membrane | phosphatidate (1-18:1, 2-18:1) [endoplasmic reticulum membrane] ⇌ phosphatidate (1-18:1, 2-18:1) [Golgi membrane] | several | - | - | -
PA phosphatase (1-18:1, 2-18:1), Golgi membrane | H2O + phosphatidate (1-18:1, 2-18:1) → phosphate + diglyceride (1-18:1, 2-18:1) | Golgi membrane | 3.1.3.-, 3.1.3.4 | LPP1 | -
PA kinase (1-18:1, 2-18:1), Golgi membrane | phosphatidate (1-18:1, 2-18:1) + ATP ⇌ ADP + 1,2-diacylglycerol 3-diphosphate (1-18:1, 2-18:1) | Golgi membrane | - | - | -
DGPP phosphatase (1-18:1, 2-18:1), Golgi membrane | H2O + 1,2-diacylglycerol 3-diphosphate (1-18:1, 2-18:1) → phosphate + phosphatidate (1-18:1, 2-18:1) + H+ | Golgi membrane | 3.1.3.-, 3.1.3.4 | LPP1 | -
phosphatidate (1-18:1, 2-18:1) transport, ER membrane-vacuolar membrane | phosphatidate (1-18:1, 2-18:1) [endoplasmic reticulum membrane] ⇌ phosphatidate (1-18:1, 2-18:1) [vacuolar membrane] | several | - | - | -
PA kinase (1-18:1, 2-18:1), vacuolar membrane | phosphatidate (1-18:1, 2-18:1) + ATP ⇌ ADP + 1,2-diacylglycerol 3-diphosphate (1-18:1, 2-18:1) | vacuolar membrane | - | - | -
phosphatidate (1-18:1, 2-18:1) transport, cell envelope-ER membrane | phosphatidate (1-18:1, 2-18:1) [cell envelope] ⇌ phosphatidate (1-18:1, 2-18:1) [endoplasmic reticulum membrane] | several | - | - | -
phosphatidate (1-18:1, 2-18:1) [endoplasmic reticulum membrane] SLIME rxn | phosphatidate (1-18:1, 2-18:1) [endoplasmic reticulum membrane] → 0.700978 phosphatidate backbone [endoplasmic reticulum membrane] + 0.564934 C18:1 chain [cytoplasm] | several | - | - | -
phosphatidyl-L-serine (1-16:0, 2-16:1) transport, ER membrane-mitochondrial membrane | phosphatidyl-L-serine (1-16:0, 2-16:1) [endoplasmic reticulum membrane] ⇌ phosphatidyl-L-serine (1-16:0, 2-16:1) [mitochondrial membrane] | several | - | - | -
phosphatidyl-L-serine (1-16:1, 2-16:1) transport, ER membrane-mitochondrial membrane | phosphatidyl-L-serine (1-16:1, 2-16:1) [endoplasmic reticulum membrane] ⇌ phosphatidyl-L-serine (1-16:1, 2-16:1) [mitochondrial membrane] | several | - | - | -
phosphatidyl-L-serine (1-18:0, 2-16:1) transport, ER membrane-mitochondrial membrane | phosphatidyl-L-serine (1-18:0, 2-16:1) [endoplasmic reticulum membrane] ⇌ phosphatidyl-L-serine (1-18:0, 2-16:1) [mitochondrial membrane] | several | - | - | -
phosphatidyl-L-serine (1-18:1, 2-16:1) transport, ER membrane-mitochondrial membrane | phosphatidyl-L-serine (1-18:1, 2-16:1) [endoplasmic reticulum membrane] ⇌ phosphatidyl-L-serine (1-18:1, 2-16:1) [mitochondrial membrane] | several | - | - | -
phosphatidyl-L-serine (1-16:0, 2-18:1) transport, ER membrane-mitochondrial membrane | phosphatidyl-L-serine (1-16:0, 2-18:1) [endoplasmic reticulum membrane] ⇌ phosphatidyl-L-serine (1-16:0, 2-18:1) [mitochondrial membrane] | several | - | - | -
phosphatidyl-L-serine (1-16:1, 2-18:1) transport, ER membrane-mitochondrial membrane | phosphatidyl-L-serine (1-16:1, 2-18:1) [endoplasmic reticulum membrane] ⇌ phosphatidyl-L-serine (1-16:1, 2-18:1) [mitochondrial membrane] | several | - | - | -
phosphatidyl-L-serine (1-18:0, 2-18:1) transport, ER membrane-mitochondrial membrane | phosphatidyl-L-serine (1-18:0, 2-18:1) [endoplasmic reticulum membrane] ⇌ phosphatidyl-L-serine (1-18:0, 2-18:1) [mitochondrial membrane] | several | - | - | -
phosphatidyl-L-serine (1-18:1, 2-18:1) transport, ER membrane-mitochondrial membrane | phosphatidyl-L-serine (1-18:1, 2-18:1) [endoplasmic reticulum membrane] ⇌ phosphatidyl-L-serine (1-18:1, 2-18:1) [mitochondrial membrane] | several | - | - | -
phosphatidylethanolamine (1-16:0, 2-16:1) transport, mitochondrial membrane-ER membrane | phosphatidylethanolamine (1-16:0, 2-16:1) [mitochondrial membrane] ⇌ phosphatidylethanolamine (1-16:0, 2-16:1) [endoplasmic reticulum membrane] | several | - | - | -
phosphatidylethanolamine (1-16:0, 2-16:1) [endoplasmic reticulum membrane] SLIME rxn | phosphatidylethanolamine (1-16:0, 2-16:1) [endoplasmic reticulum membrane] → 0.689954 phosphatidylethanolamine backbone [endoplasmic reticulum membrane] + 0.256429 C16:0 chain [cytoplasm] + 0.254413 C16:1 chain [cytoplasm] | several | - | - | -
phosphatidylethanolamine transport, ER membrane-cytoplasm | phosphatidylethanolamine backbone [endoplasmic reticulum membrane] ⇌ phosphatidylethanolamine backbone [cytoplasm] | several | - | - | -
phosphatidylethanolamine (1-16:0, 2-16:1) transport, ER membrane-lipid particle | phosphatidylethanolamine (1-16:0, 2-16:1) [endoplasmic reticulum membrane] ⇌ phosphatidylethanolamine (1-16:0, 2-16:1) [lipid particle] | several | - | - | -
phosphatidylethanolamine (1-16:0, 2-16:1) transport, Golgi membrane-ER membrane | phosphatidylethanolamine (1-16:0, 2-16:1) [Golgi membrane] ⇌ phosphatidylethanolamine (1-16:0, 2-16:1) [endoplasmic reticulum membrane] | several | - | DRS2 | -
phosphatidylethanolamine (1-16:0, 2-16:1) transport, vacuolar membrane-ER membrane | phosphatidylethanolamine (1-16:0, 2-16:1) [vacuolar membrane] ⇌ phosphatidylethanolamine (1-16:0, 2-16:1) [endoplasmic reticulum membrane] | several | - | - | -
phosphatidylethanolamine (1-16:0, 2-16:1) transport, ER membrane-cell envelope | phosphatidylethanolamine (1-16:0, 2-16:1) [endoplasmic reticulum membrane] ⇌ phosphatidylethanolamine (1-16:0, 2-16:1) [cell envelope] | several | - | DRS2 | -
phosphatidylethanolamine (1-16:1, 2-16:1) transport, mitochondrial membrane-ER membrane | phosphatidylethanolamine (1-16:1, 2-16:1) [mitochondrial membrane] ⇌ phosphatidylethanolamine (1-16:1, 2-16:1) [endoplasmic reticulum membrane] | several | - | - | -
phosphatidylethanolamine (1-16:1, 2-16:1) [endoplasmic reticulum membrane] SLIME rxn | phosphatidylethanolamine (1-16:1, 2-16:1) [endoplasmic reticulum membrane] → 0.687939 phosphatidylethanolamine backbone [endoplasmic reticulum membrane] + 0.508826 C16:1 chain [cytoplasm] | several | - | - | -
phosphatidylethanolamine (1-16:1, 2-16:1) transport, ER membrane-lipid particle | phosphatidylethanolamine (1-16:1, 2-16:1) [endoplasmic reticulum membrane] ⇌ phosphatidylethanolamine (1-16:1, 2-16:1) [lipid particle] | several | - | - | -
phosphatidylethanolamine (1-16:1, 2-16:1) transport, Golgi membrane-ER membrane | phosphatidylethanolamine (1-16:1, 2-16:1) [Golgi membrane] ⇌ phosphatidylethanolamine (1-16:1, 2-16:1) [endoplasmic reticulum membrane] | several | - | DRS2 | -
phosphatidylethanolamine (1-16:1, 2-16:1) transport, vacuolar membrane-ER membrane | phosphatidylethanolamine (1-16:1, 2-16:1) [vacuolar membrane] ⇌ phosphatidylethanolamine (1-16:1, 2-16:1) [endoplasmic reticulum membrane] | several | - | - | -
phosphatidylethanolamine (1-16:1, 2-16:1) transport, ER membrane-cell envelope | phosphatidylethanolamine (1-16:1, 2-16:1) [endoplasmic reticulum membrane] ⇌ phosphatidylethanolamine (1-16:1, 2-16:1) [cell envelope] | several | - | DRS2 | -
phosphatidylethanolamine (1-18:0, 2-16:1) transport, mitochondrial membrane-ER membrane | phosphatidylethanolamine (1-18:0, 2-16:1) [mitochondrial membrane] ⇌ phosphatidylethanolamine (1-18:0, 2-16:1) [endoplasmic reticulum membrane] | several | - | - | -
phosphatidylethanolamine (1-18:0, 2-16:1) [endoplasmic reticulum membrane] SLIME rxn | phosphatidylethanolamine (1-18:0, 2-16:1) [endoplasmic reticulum membrane] → 0.718008 phosphatidylethanolamine backbone [endoplasmic reticulum membrane] + 0.254413 C16:1 chain [cytoplasm] + 0.284483 C18:0 chain [cytoplasm] | several | - | - | -
phosphatidylethanolamine (1-18:0, 2-16:1) transport, ER membrane-lipid particle | phosphatidylethanolamine (1-18:0, 2-16:1) [endoplasmic reticulum membrane] ⇌ phosphatidylethanolamine (1-18:0, 2-16:1) [lipid particle] | several | - | - | -
phosphatidylethanolamine (1-18:0, 2-16:1) transport, Golgi membrane-ER membrane | phosphatidylethanolamine (1-18:0, 2-16:1) [Golgi membrane] ⇌ phosphatidylethanolamine (1-18:0, 2-16:1) [endoplasmic reticulum membrane] | several | - | DRS2 | -
phosphatidylethanolamine (1-18:0, 2-16:1) transport, vacuolar membrane-ER membrane | phosphatidylethanolamine (1-18:0, 2-16:1) [vacuolar membrane] ⇌ phosphatidylethanolamine (1-18:0, 2-16:1) [endoplasmic reticulum membrane] | several | - | - | -
phosphatidylethanolamine (1-18:0, 2-16:1) transport, ER membrane-cell envelope | phosphatidylethanolamine (1-18:0, 2-16:1) [endoplasmic reticulum membrane] ⇌ phosphatidylethanolamine (1-18:0, 2-16:1) [cell envelope] | several | - | DRS2 | -
phosphatidylethanolamine (1-18:1, 2-16:1) transport, mitochondrial membrane-ER membrane | phosphatidylethanolamine (1-18:1, 2-16:1) [mitochondrial membrane] ⇌ phosphatidylethanolamine (1-18:1, 2-16:1) [endoplasmic reticulum membrane] | several | - | - | -
phosphatidylethanolamine (1-18:1, 2-16:1) [endoplasmic reticulum membrane] SLIME rxn | phosphatidylethanolamine (1-18:1, 2-16:1) [endoplasmic reticulum membrane] → 0.715992 phosphatidylethanolamine backbone [endoplasmic reticulum membrane] + 0.254413 C16:1 chain [cytoplasm] + 0.282467 C18:1 chain [cytoplasm] | several | - | - | -
phosphatidylethanolamine (1-18:1, 2-16:1) transport, ER membrane-lipid particle | phosphatidylethanolamine (1-18:1, 2-16:1) [endoplasmic reticulum membrane] ⇌ phosphatidylethanolamine (1-18:1, 2-16:1) [lipid particle] | several | - | - | -
phosphatidylethanolamine (1-18:1, 2-16:1) transport, Golgi membrane-ER membrane | phosphatidylethanolamine (1-18:1, 2-16:1) [Golgi membrane] ⇌ phosphatidylethanolamine (1-18:1, 2-16:1) [endoplasmic reticulum membrane] | several | - | DRS2 | -
phosphatidylethanolamine (1-18:1, 2-16:1) transport, vacuolar membrane-ER membrane | phosphatidylethanolamine (1-18:1, 2-16:1) [vacuolar membrane] ⇌ phosphatidylethanolamine (1-18:1, 2-16:1) [endoplasmic reticulum membrane] | several | - | - | -
phosphatidylethanolamine (1-18:1, 2-16:1) transport, ER membrane-cell envelope | phosphatidylethanolamine (1-18:1, 2-16:1) [endoplasmic reticulum membrane] ⇌ phosphatidylethanolamine (1-18:1, 2-16:1) [cell envelope] | several | - | DRS2 | -
phosphatidylethanolamine (1-16:0, 2-18:1) transport, mitochondrial membrane-ER membrane | phosphatidylethanolamine (1-16:0, 2-18:1) [mitochondrial membrane] ⇌ phosphatidylethanolamine (1-16:0, 2-18:1) [endoplasmic reticulum membrane] | several | - | - | -
phosphatidylethanolamine (1-16:0, 2-18:1) [endoplasmic reticulum membrane] SLIME rxn | phosphatidylethanolamine (1-16:0, 2-18:1) [endoplasmic reticulum membrane] → 0.718008 phosphatidylethanolamine backbone [endoplasmic reticulum membrane] + 0.256429 C16:0 chain [cytoplasm] + 0.282467 C18:1 chain [cytoplasm] | several | - | - | -
phosphatidylethanolamine (1-16:0, 2-18:1) transport, ER membrane-lipid particle | phosphatidylethanolamine (1-16:0, 2-18:1) [endoplasmic reticulum membrane] ⇌ phosphatidylethanolamine (1-16:0, 2-18:1) [lipid particle] | several | - | - | -
phosphatidylethanolamine (1-16:0, 2-18:1) transport, Golgi membrane-ER membrane | phosphatidylethanolamine (1-16:0, 2-18:1) [Golgi membrane] ⇌ phosphatidylethanolamine (1-16:0, 2-18:1) [endoplasmic reticulum membrane] | several | - | DRS2 | -
phosphatidylethanolamine (1-16:0, 2-18:1) transport, vacuolar membrane-ER membrane | phosphatidylethanolamine (1-16:0, 2-18:1) [vacuolar membrane] ⇌ phosphatidylethanolamine (1-16:0, 2-18:1) [endoplasmic reticulum membrane] | several | - | - | -
phosphatidylethanolamine (1-16:0, 2-18:1) transport, ER membrane-cell envelope | phosphatidylethanolamine (1-16:0, 2-18:1) [endoplasmic reticulum membrane] ⇌ phosphatidylethanolamine (1-16:0, 2-18:1) [cell envelope] | several | - | DRS2 | -
phosphatidylethanolamine (1-16:1, 2-18:1) transport, mitochondrial membrane-ER membrane | phosphatidylethanolamine (1-16:1, 2-18:1) [mitochondrial membrane] ⇌ phosphatidylethanolamine (1-16:1, 2-18:1) [endoplasmic reticulum membrane] | several | - | - | -
phosphatidylethanolamine (1-16:1, 2-18:1) [endoplasmic reticulum membrane] SLIME rxn | phosphatidylethanolamine (1-16:1, 2-18:1) [endoplasmic reticulum membrane] → 0.715992 phosphatidylethanolamine backbone [endoplasmic reticulum membrane] + 0.254413 C16:1 chain [cytoplasm] + 0.282467 C18:1 chain [cytoplasm] | several | - | - | -
phosphatidylethanolamine (1-16:1, 2-18:1) transport, ER membrane-lipid particle | phosphatidylethanolamine (1-16:1, 2-18:1) [endoplasmic reticulum membrane] ⇌ phosphatidylethanolamine (1-16:1, 2-18:1) [lipid particle] | several | - | - | -
phosphatidylethanolamine (1-16:1, 2-18:1) transport, Golgi membrane-ER membrane | phosphatidylethanolamine (1-16:1, 2-18:1) [Golgi membrane] ⇌ phosphatidylethanolamine (1-16:1, 2-18:1) [endoplasmic reticulum membrane] | several | - | DRS2 | -
phosphatidylethanolamine (1-16:1, 2-18:1) transport, vacuolar membrane-ER membrane | phosphatidylethanolamine (1-16:1, 2-18:1) [vacuolar membrane] ⇌ phosphatidylethanolamine (1-16:1, 2-18:1) [endoplasmic reticulum membrane] | several | - | - | -
phosphatidylethanolamine (1-16:1, 2-18:1) transport, ER membrane-cell envelope | phosphatidylethanolamine (1-16:1, 2-18:1) [endoplasmic reticulum membrane] ⇌ phosphatidylethanolamine (1-16:1, 2-18:1) [cell envelope] | several | - | DRS2 | -
phosphatidylethanolamine (1-18:0, 2-18:1) transport, mitochondrial membrane-ER membrane | phosphatidylethanolamine (1-18:0, 2-18:1) [mitochondrial membrane] ⇌ phosphatidylethanolamine (1-18:0, 2-18:1) [endoplasmic reticulum membrane] | several | - | - | -
phosphatidylethanolamine (1-18:0, 2-18:1) [endoplasmic reticulum membrane] SLIME rxn | phosphatidylethanolamine (1-18:0, 2-18:1) [endoplasmic reticulum membrane] → 0.746062 phosphatidylethanolamine backbone [endoplasmic reticulum membrane] + 0.284483 C18:0 chain [cytoplasm] + 0.282467 C18:1 chain [cytoplasm] | several | - | - | -
phosphatidylethanolamine (1-18:0, 2-18:1) transport, ER membrane-lipid particle | phosphatidylethanolamine (1-18:0, 2-18:1) [endoplasmic reticulum membrane] ⇌ phosphatidylethanolamine (1-18:0, 2-18:1) [lipid particle] | several | - | - | -
phosphatidylethanolamine (1-18:0, 2-18:1) transport, Golgi membrane-ER membrane | phosphatidylethanolamine (1-18:0, 2-18:1) [Golgi membrane] ⇌ phosphatidylethanolamine (1-18:0, 2-18:1) [endoplasmic reticulum membrane] | several | - | DRS2 | -
phosphatidylethanolamine (1-18:0, 2-18:1) transport, vacuolar membrane-ER membrane | phosphatidylethanolamine (1-18:0, 2-18:1) [vacuolar membrane] ⇌ phosphatidylethanolamine (1-18:0, 2-18:1) [endoplasmic reticulum membrane] | several | - | - | -
phosphatidylethanolamine (1-18:0, 2-18:1) transport, ER membrane-cell envelope | phosphatidylethanolamine (1-18:0, 2-18:1) [endoplasmic reticulum membrane] ⇌ phosphatidylethanolamine (1-18:0, 2-18:1) [cell envelope] | several | - | DRS2 | -
phosphatidylethanolamine (1-18:1, 2-18:1) transport, mitochondrial membrane-ER membrane | phosphatidylethanolamine (1-18:1, 2-18:1) [mitochondrial membrane] ⇌ phosphatidylethanolamine (1-18:1, 2-18:1) [endoplasmic reticulum membrane] | several | - | - | -
phosphatidylethanolamine (1-18:1, 2-18:1) [endoplasmic reticulum membrane] SLIME rxn | phosphatidylethanolamine (1-18:1, 2-18:1) [endoplasmic reticulum membrane] → 0.744046 phosphatidylethanolamine backbone [endoplasmic reticulum membrane] + 0.564934 C18:1 chain [cytoplasm] | several | - | - | -
phosphatidylethanolamine (1-18:1, 2-18:1) transport, ER membrane-lipid particle | phosphatidylethanolamine (1-18:1, 2-18:1) [endoplasmic reticulum membrane] ⇌ phosphatidylethanolamine (1-18:1, 2-18:1) [lipid particle] | several | - | - | -
phosphatidylethanolamine (1-18:1, 2-18:1) transport, Golgi membrane-ER membrane | phosphatidylethanolamine (1-18:1, 2-18:1) [Golgi membrane] ⇌ phosphatidylethanolamine (1-18:1, 2-18:1) [endoplasmic reticulum membrane] | several | - | DRS2 | -
phosphatidylethanolamine (1-18:1, 2-18:1) transport, vacuolar membrane-ER membrane | phosphatidylethanolamine (1-18:1, 2-18:1) [vacuolar membrane] ⇌ phosphatidylethanolamine (1-18:1, 2-18:1) [endoplasmic reticulum membrane] | several | - | - | -
phosphatidylethanolamine (1-18:1, 2-18:1) transport, ER membrane-cell envelope | phosphatidylethanolamine (1-18:1, 2-18:1) [endoplasmic reticulum membrane] ⇌ phosphatidylethanolamine (1-18:1, 2-18:1) [cell envelope] | several | - | DRS2 | -
phosphatidyl-L-serine (1-16:0, 2-16:1) transport, ER membrane-Golgi membrane | phosphatidyl-L-serine (1-16:0, 2-16:1) [endoplasmic reticulum membrane] ⇌ phosphatidyl-L-serine (1-16:0, 2-16:1) [Golgi membrane] | several | - | NEO1 or DNF3 | -
phosphatidyl-L-serine (1-16:1, 2-16:1) transport, ER membrane-Golgi membrane | phosphatidyl-L-serine (1-16:1, 2-16:1) [endoplasmic reticulum membrane] ⇌ phosphatidyl-L-serine (1-16:1, 2-16:1) [Golgi membrane] | several | - | NEO1 or DNF3 | -
phosphatidyl-L-serine (1-18:0, 2-16:1) transport, ER membrane-Golgi membrane | phosphatidyl-L-serine (1-18:0, 2-16:1) [endoplasmic reticulum membrane] ⇌ phosphatidyl-L-serine (1-18:0, 2-16:1) [Golgi membrane] | several | - | NEO1 or DNF3 | -
phosphatidyl-L-serine (1-18:1, 2-16:1) transport, ER membrane-Golgi membrane | phosphatidyl-L-serine (1-18:1, 2-16:1) [endoplasmic reticulum membrane] ⇌ phosphatidyl-L-serine (1-18:1, 2-16:1) [Golgi membrane] | several | - | NEO1 or DNF3 | -
phosphatidyl-L-serine (1-16:0, 2-18:1) transport, ER membrane-Golgi membrane | phosphatidyl-L-serine (1-16:0, 2-18:1) [endoplasmic reticulum membrane] ⇌ phosphatidyl-L-serine (1-16:0, 2-18:1) [Golgi membrane] | several | - | NEO1 or DNF3 | -
phosphatidyl-L-serine (1-16:1, 2-18:1) transport, ER membrane-Golgi membrane | phosphatidyl-L-serine (1-16:1, 2-18:1) [endoplasmic reticulum membrane] ⇌ phosphatidyl-L-serine (1-16:1, 2-18:1) [Golgi membrane] | several | - | NEO1 or DNF3 | -
phosphatidyl-L-serine (1-18:0, 2-18:1) transport, ER membrane-Golgi membrane | phosphatidyl-L-serine (1-18:0, 2-18:1) [endoplasmic reticulum membrane] ⇌ phosphatidyl-L-serine (1-18:0, 2-18:1) [Golgi membrane] | several | - | NEO1 or DNF3 | -
phosphatidyl-L-serine (1-18:1, 2-18:1) transport, ER membrane-Golgi membrane | phosphatidyl-L-serine (1-18:1, 2-18:1) [endoplasmic reticulum membrane] ⇌ phosphatidyl-L-serine (1-18:1, 2-18:1) [Golgi membrane] | several | - | NEO1 or DNF3 | -
phosphatidyl-L-serine (1-16:0, 2-16:1) transport, ER membrane-vacuolar membrane | phosphatidyl-L-serine (1-16:0, 2-16:1) [endoplasmic reticulum membrane] ⇌ phosphatidyl-L-serine (1-16:0, 2-16:1) [vacuolar membrane] | several | - | - | -
phosphatidyl-L-serine (1-16:1, 2-16:1) transport, ER membrane-vacuolar membrane | phosphatidyl-L-serine (1-16:1, 2-16:1) [endoplasmic reticulum membrane] ⇌ phosphatidyl-L-serine (1-16:1, 2-16:1) [vacuolar membrane] | several | - | - | -
phosphatidyl-L-serine (1-18:0, 2-16:1) transport, ER membrane-vacuolar membrane | phosphatidyl-L-serine (1-18:0, 2-16:1) [endoplasmic reticulum membrane] ⇌ phosphatidyl-L-serine (1-18:0, 2-16:1) [vacuolar membrane] | several | - | - | -
phosphatidyl-L-serine (1-18:1, 2-16:1) transport, ER membrane-vacuolar membrane | phosphatidyl-L-serine (1-18:1, 2-16:1) [endoplasmic reticulum membrane] ⇌ phosphatidyl-L-serine (1-18:1, 2-16:1) [vacuolar membrane] | several | - | - | -
phosphatidyl-L-serine (1-16:0, 2-18:1) transport, ER membrane-vacuolar membrane | phosphatidyl-L-serine (1-16:0, 2-18:1) [endoplasmic reticulum membrane] ⇌ phosphatidyl-L-serine (1-16:0, 2-18:1) [vacuolar membrane] | several | - | - | -
phosphatidyl-L-serine (1-16:1, 2-18:1) transport, ER membrane-vacuolar membrane | phosphatidyl-L-serine (1-16:1, 2-18:1) [endoplasmic reticulum membrane] ⇌ phosphatidyl-L-serine (1-16:1, 2-18:1) [vacuolar membrane] | several | - | - | -
phosphatidyl-L-serine (1-18:0, 2-18:1) transport, ER membrane-vacuolar membrane | phosphatidyl-L-serine (1-18:0, 2-18:1) [endoplasmic reticulum membrane] ⇌ phosphatidyl-L-serine (1-18:0, 2-18:1) [vacuolar membrane] | several | - | - | -
phosphatidyl-L-serine (1-18:1, 2-18:1) transport, ER membrane-vacuolar membrane | phosphatidyl-L-serine (1-18:1, 2-18:1) [endoplasmic reticulum membrane] ⇌ phosphatidyl-L-serine (1-18:1, 2-18:1) [vacuolar membrane] | several | - | - | -
phosphatidylcholine (1-16:0, 2-16:1) transport, ER membrane-cell envelope | phosphatidylcholine (1-16:0, 2-16:1) [endoplasmic reticulum membrane] ⇌ phosphatidylcholine (1-16:0, 2-16:1) [cell envelope] | several | - | - | -
phosphatidylcholine (1-16:1, 2-16:1) transport, ER membrane-cell envelope | phosphatidylcholine (1-16:1, 2-16:1) [endoplasmic reticulum membrane] ⇌ phosphatidylcholine (1-16:1, 2-16:1) [cell envelope] | several | - | - | -
phosphatidylcholine (1-18:0, 2-16:1) transport, ER membrane-cell envelope | phosphatidylcholine (1-18:0, 2-16:1) [endoplasmic reticulum membrane] ⇌ phosphatidylcholine (1-18:0, 2-16:1) [cell envelope] | several | - | - | -
phosphatidylcholine (1-18:1, 2-16:1) transport, ER membrane-cell envelope | phosphatidylcholine (1-18:1, 2-16:1) [endoplasmic reticulum membrane] ⇌ phosphatidylcholine (1-18:1, 2-16:1) [cell envelope] | several | - | - | -
phosphatidylcholine (1-16:0, 2-18:1) transport, ER membrane-cell envelope | phosphatidylcholine (1-16:0, 2-18:1) [endoplasmic reticulum membrane] ⇌ phosphatidylcholine (1-16:0, 2-18:1) [cell envelope] | several | - | - | -
phosphatidylcholine (1-16:1, 2-18:1) transport, ER membrane-cell envelope | phosphatidylcholine (1-16:1, 2-18:1) [endoplasmic reticulum membrane] ⇌ phosphatidylcholine (1-16:1, 2-18:1) [cell envelope] | several | - | - | -
phosphatidylcholine (1-18:0, 2-18:1) transport, ER membrane-cell envelope | phosphatidylcholine (1-18:0, 2-18:1) [endoplasmic reticulum membrane] ⇌ phosphatidylcholine (1-18:0, 2-18:1) [cell envelope] | several | - | - | -
phosphatidylcholine (1-18:1, 2-18:1) transport, ER membrane-cell envelope | phosphatidylcholine (1-18:1, 2-18:1) [endoplasmic reticulum membrane] ⇌ phosphatidylcholine (1-18:1, 2-18:1) [cell envelope] | several | - | - | -
phosphatidyl-L-serine (1-16:0, 2-16:1) transport, ER membrane-cell envelope | phosphatidyl-L-serine (1-16:0, 2-16:1) [endoplasmic reticulum membrane] ⇌ phosphatidyl-L-serine (1-16:0, 2-16:1) [cell envelope] | several | - | NEO1 | -
phosphatidyl-L-serine (1-16:1, 2-16:1) transport, ER membrane-cell envelope | phosphatidyl-L-serine (1-16:1, 2-16:1) [endoplasmic reticulum membrane] ⇌ phosphatidyl-L-serine (1-16:1, 2-16:1) [cell envelope] | several | - | NEO1 | -
phosphatidyl-L-serine (1-18:0, 2-16:1) transport, ER membrane-cell envelope | phosphatidyl-L-serine (1-18:0, 2-16:1) [endoplasmic reticulum membrane] ⇌ phosphatidyl-L-serine (1-18:0, 2-16:1) [cell envelope] | several | - | NEO1 | -
phosphatidyl-L-serine (1-18:1, 2-16:1) transport, ER membrane-cell envelope | phosphatidyl-L-serine (1-18:1, 2-16:1) [endoplasmic reticulum membrane] ⇌ phosphatidyl-L-serine (1-18:1, 2-16:1) [cell envelope] | several | - | NEO1 | -
phosphatidyl-L-serine (1-16:0, 2-18:1) transport, ER membrane-cell envelope | phosphatidyl-L-serine (1-16:0, 2-18:1) [endoplasmic reticulum membrane] ⇌ phosphatidyl-L-serine (1-16:0, 2-18:1) [cell envelope] | several | - | NEO1 | -
phosphatidyl-L-serine (1-16:1, 2-18:1) transport, ER membrane-cell envelope | phosphatidyl-L-serine (1-16:1, 2-18:1) [endoplasmic reticulum membrane] ⇌ phosphatidyl-L-serine (1-16:1, 2-18:1) [cell envelope] | several | - | NEO1 | -
phosphatidyl-L-serine (1-18:0, 2-18:1) transport, ER membrane-cell envelope | phosphatidyl-L-serine (1-18:0, 2-18:1) [endoplasmic reticulum membrane] ⇌ phosphatidyl-L-serine (1-18:0, 2-18:1) [cell envelope] | several | - | NEO1 | -
phosphatidyl-L-serine (1-18:1, 2-18:1) transport, ER membrane-cell envelope | phosphatidyl-L-serine (1-18:1, 2-18:1) [endoplasmic reticulum membrane] ⇌ phosphatidyl-L-serine (1-18:1, 2-18:1) [cell envelope] | several | - | NEO1 | -
lignoceric acid transport, cell envelope-ER membrane | lignoceric acid [cell envelope] ⇌ lignoceric acid [endoplasmic reticulum membrane] | several | - | - | -
lignoceric acid transport, ER membrane-lipid particle | lignoceric acid [endoplasmic reticulum membrane] ⇌ lignoceric acid [lipid particle] | several | - | - | -
fatty-acid--CoA ligase (lignoceric acid), lipid particle | coenzyme A + ATP + lignoceric acid ⇌ diphosphate + AMP + tetracosanoyl-CoA | lipid particle | - | FAT1 | -
lignoceric acid transport, ER membrane-ER | lignoceric acid [endoplasmic reticulum membrane] ⇌ lignoceric acid [endoplasmic reticulum] | several | - | - | -
cerotic acid transport, cell envelope-ER membrane | cerotic acid [cell envelope] ⇌ cerotic acid [endoplasmic reticulum membrane] | several | - | - | -
cerotic acid transport, ER membrane-lipid particle | cerotic acid [endoplasmic reticulum membrane] ⇌ cerotic acid [lipid particle] | several | - | - | -
fatty-acid--CoA ligase (cerotic acid), lipid particle | coenzyme A + ATP + cerotic acid ⇌ diphosphate + AMP + hexacosanoyl-CoA | lipid particle | - | FAT1 | -
cerotic acid transport, ER membrane-ER | cerotic acid [endoplasmic reticulum membrane] ⇌ cerotic acid [endoplasmic reticulum] | several | - | - | -
phosphatidate (1-16:0, 2-16:1) transport, cell envelope-ER membrane | phosphatidate (1-16:0, 2-16:1) [cell envelope] ⇌ phosphatidate (1-16:0, 2-16:1) [endoplasmic reticulum membrane] | several | - | - | -
phosphatidate (1-16:0, 2-16:1) transport, ER membrane-mitochondrial membrane | phosphatidate (1-16:0, 2-16:1) [endoplasmic reticulum membrane] ⇌ phosphatidate (1-16:0, 2-16:1) [mitochondrial membrane] | several | - | - | -
phosphatidate (1-16:0, 2-16:1) transport, ER membrane-Golgi membrane | phosphatidate (1-16:0, 2-16:1) [endoplasmic reticulum membrane] ⇌ phosphatidate (1-16:0, 2-16:1) [Golgi membrane] | several | - | - | -
PA phosphatase (1-16:0, 2-16:1), Golgi membrane | phosphatidate (1-16:0, 2-16:1) + H2O → phosphate + diglyceride (1-16:0, 2-16:1) | Golgi membrane | 3.1.3.-, 3.1.3.4 | LPP1 | -
PA kinase (1-16:0, 2-16:1), Golgi membrane | phosphatidate (1-16:0, 2-16:1) + ATP ⇌ ADP + 1,2-diacylglycerol 3-diphosphate (1-16:0, 2-16:1) | Golgi membrane | - | - | -
DGPP phosphatase (1-16:0, 2-16:1), Golgi membrane | H2O + 1,2-diacylglycerol 3-diphosphate (1-16:0, 2-16:1) → phosphatidate (1-16:0, 2-16:1) + phosphate + H+ | Golgi membrane | 3.1.3.-, 3.1.3.4 | LPP1 | -
phosphatidate (1-16:0, 2-16:1) transport, ER membrane-vacuolar membrane | phosphatidate (1-16:0, 2-16:1) [endoplasmic reticulum membrane] ⇌ phosphatidate (1-16:0, 2-16:1) [vacuolar membrane] | several | - | - | -
PA kinase (1-16:0, 2-16:1), vacuolar membrane | phosphatidate (1-16:0, 2-16:1) + ATP ⇌ ADP + 1,2-diacylglycerol 3-diphosphate (1-16:0, 2-16:1) | vacuolar membrane | - | - | -
phosphatidate (1-16:0, 2-16:1) [endoplasmic reticulum membrane] SLIME rxn | phosphatidate (1-16:0, 2-16:1) [endoplasmic reticulum membrane] → 0.64487 phosphatidate backbone [endoplasmic reticulum membrane] + 0.256429 C16:0 chain [cytoplasm] + 0.254413 C16:1 chain [cytoplasm] | several | - | - | -
phosphatidate (1-16:1, 2-16:1) transport, cell envelope-ER membrane | phosphatidate (1-16:1, 2-16:1) [cell envelope] ⇌ phosphatidate (1-16:1, 2-16:1) [endoplasmic reticulum membrane] | several | - | - | -
phosphatidate (1-16:1, 2-16:1) transport, ER membrane-mitochondrial membrane | phosphatidate (1-16:1, 2-16:1) [endoplasmic reticulum membrane] ⇌ phosphatidate (1-16:1, 2-16:1) [mitochondrial membrane] | several | - | - | -
phosphatidate (1-16:1, 2-16:1) transport, ER membrane-Golgi membrane | phosphatidate (1-16:1, 2-16:1) [endoplasmic reticulum membrane] ⇌ phosphatidate (1-16:1, 2-16:1) [Golgi membrane] | several | - | - | -
PA phosphatase (1-16:1, 2-16:1), Golgi membrane | H2O + phosphatidate (1-16:1, 2-16:1) → phosphate + diglyceride (1-16:1, 2-16:1) | Golgi membrane | 3.1.3.-, 3.1.3.4 | LPP1 | -
PA kinase (1-16:1, 2-16:1), Golgi membrane | phosphatidate (1-16:1, 2-16:1) + ATP ⇌ ADP + 1,2-diacylglycerol 3-diphosphate (1-16:1, 2-16:1) | Golgi membrane | - | - | -
DGPP phosphatase (1-16:1, 2-16:1), Golgi membrane | H2O + 1,2-diacylglycerol 3-diphosphate (1-16:1, 2-16:1) → phosphate + phosphatidate (1-16:1, 2-16:1) + H+ | Golgi membrane | 3.1.3.-, 3.1.3.4 | LPP1 | -
phosphatidate (1-16:1, 2-16:1) transport, ER membrane-vacuolar membrane | phosphatidate (1-16:1, 2-16:1) [endoplasmic reticulum membrane] ⇌ phosphatidate (1-16:1, 2-16:1) [vacuolar membrane] | several | - | - | -
PA kinase (1-16:1, 2-16:1), vacuolar membrane | phosphatidate (1-16:1, 2-16:1) + ATP ⇌ ADP + 1,2-diacylglycerol 3-diphosphate (1-16:1, 2-16:1) | vacuolar membrane | - | - | -
phosphatidate (1-16:1, 2-16:1) [endoplasmic reticulum membrane] SLIME rxn | phosphatidate (1-16:1, 2-16:1) [endoplasmic reticulum membrane] → 0.64487 phosphatidate backbone [endoplasmic reticulum membrane] + 0.508826 C16:1 chain [cytoplasm] | several | - | - | -
phosphatidate (1-18:0, 2-16:1) transport, cell envelope-ER membrane | phosphatidate (1-18:0, 2-16:1) [cell envelope] ⇌ phosphatidate (1-18:0, 2-16:1) [endoplasmic reticulum membrane] | several | - | - | -
phosphatidate (1-18:0, 2-16:1) transport, ER membrane-mitochondrial membrane | phosphatidate (1-18:0, 2-16:1) [endoplasmic reticulum membrane] ⇌ phosphatidate (1-18:0, 2-16:1) [mitochondrial membrane] | several | - | - | -
phosphatidate (1-18:0, 2-16:1) transport, ER membrane-Golgi membrane | phosphatidate (1-18:0, 2-16:1) [endoplasmic reticulum membrane] ⇌ phosphatidate (1-18:0, 2-16:1) [Golgi membrane] | several | - | - | -
PA phosphatase (1-18:0, 2-16:1), Golgi membrane | H2O + phosphatidate (1-18:0, 2-16:1) → phosphate + diglyceride (1-18:0, 2-16:1) | Golgi membrane | 3.1.3.-, 3.1.3.4 | LPP1 | -
PA kinase (1-18:0, 2-16:1), Golgi membrane | phosphatidate (1-18:0, 2-16:1) + ATP ⇌ ADP + 1,2-diacylglycerol 3-diphosphate (1-18:0, 2-16:1) | Golgi membrane | - | - | -
DGPP phosphatase (1-18:0, 2-16:1), Golgi membrane | H2O + 1,2-diacylglycerol 3-diphosphate (1-18:0, 2-16:1) → phosphate + phosphatidate (1-18:0, 2-16:1) + H+ | Golgi membrane | 3.1.3.-, 3.1.3.4 | LPP1 | -
phosphatidate (1-18:0, 2-16:1) transport, ER membrane-vacuolar membrane | phosphatidate (1-18:0, 2-16:1) [endoplasmic reticulum membrane] ⇌ phosphatidate (1-18:0, 2-16:1) [vacuolar membrane] | several | - | - | -
PA kinase (1-18:0, 2-16:1), vacuolar membrane | phosphatidate (1-18:0, 2-16:1) + ATP ⇌ ADP + 1,2-diacylglycerol 3-diphosphate (1-18:0, 2-16:1) | vacuolar membrane | - | - | -
phosphatidate (1-18:0, 2-16:1) [endoplasmic reticulum membrane] SLIME rxn | phosphatidate (1-18:0, 2-16:1) [endoplasmic reticulum membrane] → 0.67494 phosphatidate backbone [endoplasmic reticulum membrane] + 0.254413 C16:1 chain [cytoplasm] + 0.284483 C18:0 chain [cytoplasm] | several | - | - | -
phosphatidate (1-18:1, 2-16:1) transport, cell envelope-ER membrane | phosphatidate (1-18:1, 2-16:1) [cell envelope] ⇌ phosphatidate (1-18:1, 2-16:1) [endoplasmic reticulum membrane] | several | - | - | -
phosphatidate (1-18:1, 2-16:1) transport, ER membrane-mitochondrial membrane | phosphatidate (1-18:1, 2-16:1) [endoplasmic reticulum membrane] ⇌ phosphatidate (1-18:1, 2-16:1) [mitochondrial membrane] | several | - | - | -
phosphatidate (1-18:1, 2-16:1) transport, ER membrane-Golgi membrane | phosphatidate (1-18:1, 2-16:1) [endoplasmic reticulum membrane] ⇌ phosphatidate (1-18:1, 2-16:1) [Golgi membrane] | several | - | - | -
PA phosphatase (1-18:1, 2-16:1), Golgi membrane | H2O + phosphatidate (1-18:1, 2-16:1) → phosphate + diglyceride (1-18:1, 2-16:1) | Golgi membrane | 3.1.3.-, 3.1.3.4 | LPP1 | -
PA kinase (1-18:1, 2-16:1), Golgi membrane | phosphatidate (1-18:1, 2-16:1) + ATP ⇌ ADP + 1,2-diacylglycerol 3-diphosphate (1-18:1, 2-16:1) | Golgi membrane | - | - | -
DGPP phosphatase (1-18:1, 2-16:1), Golgi membrane | H2O + 1,2-diacylglycerol 3-diphosphate (1-18:1, 2-16:1) → phosphate + phosphatidate (1-18:1, 2-16:1) + H+ | Golgi membrane | 3.1.3.-, 3.1.3.4 | LPP1 | -
phosphatidate (1-18:1, 2-16:1) transport, ER membrane-vacuolar membrane | phosphatidate (1-18:1, 2-16:1) [endoplasmic reticulum membrane] ⇌ phosphatidate (1-18:1, 2-16:1) [vacuolar membrane] | several | - | - | -
PA kinase (1-18:1, 2-16:1), vacuolar membrane | phosphatidate (1-18:1, 2-16:1) + ATP ⇌ ADP + 1,2-diacylglycerol 3-diphosphate (1-18:1, 2-16:1) | vacuolar membrane | - | - | -
phosphatidate (1-18:1, 2-16:1) [endoplasmic reticulum membrane] SLIME rxn | phosphatidate (1-18:1, 2-16:1) [endoplasmic reticulum membrane] → 0.672924 phosphatidate backbone [endoplasmic reticulum membrane] + 0.254413 C16:1 chain [cytoplasm] + 0.282467 C18:1 chain [cytoplasm] | several | - | - | -
1-phosphatidyl-1D-myo-inositol 4-phosphate (1-16:0, 2-16:1) transport, cell envelope-ER membrane | 1-phosphatidyl-1D-myo-inositol 4-phosphate (1-16:0, 2-16:1) [cell envelope] ⇌ 1-phosphatidyl-1D-myo-inositol 4-phosphate (1-16:0, 2-16:1) [endoplasmic reticulum membrane] | several | - | - | -
1-phosphatidyl-1D-myo-inositol 4-phosphate (1-16:1, 2-16:1) transport, cell envelope-ER membrane | 1-phosphatidyl-1D-myo-inositol 4-phosphate (1-16:1, 2-16:1) [cell envelope] ⇌ 1-phosphatidyl-1D-myo-inositol 4-phosphate (1-16:1, 2-16:1) [endoplasmic reticulum membrane] | several | - | - | -
1-phosphatidyl-1D-myo-inositol 4-phosphate (1-18:0, 2-16:1) transport, cell envelope-ER membrane | 1-phosphatidyl-1D-myo-inositol 4-phosphate (1-18:0, 2-16:1) [cell envelope] ⇌ 1-phosphatidyl-1D-myo-inositol 4-phosphate (1-18:0, 2-16:1) [endoplasmic reticulum membrane] | several | - | - | -
1-phosphatidyl-1D-myo-inositol 4-phosphate (1-18:1, 2-16:1) transport, cell envelope-ER membrane | 1-phosphatidyl-1D-myo-inositol 4-phosphate (1-18:1, 2-16:1) [cell envelope] ⇌ 1-phosphatidyl-1D-myo-inositol 4-phosphate (1-18:1, 2-16:1) [endoplasmic reticulum membrane] | several | - | - | -
1-phosphatidyl-1D-myo-inositol 4-phosphate (1-16:0, 2-18:1) transport, cell envelope-ER membrane | 1-phosphatidyl-1D-myo-inositol 4-phosphate (1-16:0, 2-18:1) [cell envelope] ⇌ 1-phosphatidyl-1D-myo-inositol 4-phosphate (1-16:0, 2-18:1) [endoplasmic reticulum membrane] | several | - | - | -
1-phosphatidyl-1D-myo-inositol 4-phosphate (1-16:1, 2-18:1) transport, cell envelope-ER membrane | 1-phosphatidyl-1D-myo-inositol 4-phosphate (1-16:1, 2-18:1) [cell envelope] ⇌ 1-phosphatidyl-1D-myo-inositol 4-phosphate (1-16:1, 2-18:1) [endoplasmic reticulum membrane] | several | - | - | -
1-phosphatidyl-1D-myo-inositol 4-phosphate (1-18:0, 2-18:1) transport, cell envelope-ER membrane | 1-phosphatidyl-1D-myo-inositol 4-phosphate (1-18:0, 2-18:1) [cell envelope] ⇌ 1-phosphatidyl-1D-myo-inositol 4-phosphate (1-18:0, 2-18:1) [endoplasmic reticulum membrane] | several | - | - | -
1-phosphatidyl-1D-myo-inositol 4-phosphate (1-18:1, 2-18:1) transport, cell envelope-ER membrane | 1-phosphatidyl-1D-myo-inositol 4-phosphate (1-18:1, 2-18:1) [cell envelope] ⇌ 1-phosphatidyl-1D-myo-inositol 4-phosphate (1-18:1, 2-18:1) [endoplasmic reticulum membrane] | several | - | - | -
1-phosphatidyl-1D-myo-inositol 4,5-bisphosphate (1-16:0, 2-16:1) transport, cell envelope-ER membrane | 1-phosphatidyl-1D-myo-inositol 4,5-bisphosphate (1-16:0, 2-16:1) [cell envelope] ⇌ 1-phosphatidyl-1D-myo-inositol 4,5-bisphosphate (1-16:0, 2-16:1) [endoplasmic reticulum membrane] | several | - | - | -
1-phosphatidyl-1D-myo-inositol 4,5-bisphosphate (1-16:1, 2-16:1) transport, cell envelope-ER membrane | 1-phosphatidyl-1D-myo-inositol 4,5-bisphosphate (1-16:1, 2-16:1) [cell envelope] ⇌ 1-phosphatidyl-1D-myo-inositol 4,5-bisphosphate (1-16:1, 2-16:1) [endoplasmic reticulum membrane] | several | - | - | -